Purine and Pyrimidine Biosynthesis in Legionella worsleiensis ATCC 49508
Subsystem of EMBL GEMs Legionella worsleiensis ATCC 49508, a genome-scale metabolic model of Legionella worsleiensis ATCC 49508. It holds 17 reactions and 12 genes.
The model file names no subsystems; reactions are grouped by the subsystem or pathway that their identifiers have in BiGG, VMH, KEGG or MetaCyc, so a group may be only a fragment of its pathway.

- ATP + Aminoimidazole-riboside → ADP + 5-amino-1-(5-phospho-D-ribosyl)imidazole + H+ in the cytosol. Aminoimidazole riboside kinase, no gene assigned.
- L-Aspartate + Carbamoyl phosphate → N-Carbamoyl-L-aspartate + H+ + Phosphate in the cytosol. Aspartate carbamoyltransferase (EC 2.1.3.2), encoded by WP_058493412.1.
- (S)-Dihydroorotate + H2O ⇌ N-Carbamoyl-L-aspartate + H+ in the cytosol. Dihydroorotase (EC 3.5.2.3), encoded by WP_058493365.1.
- ATP + L-Glutamine + H2O + UTP → ADP + CTP + L-Glutamate + 2 H+ + Phosphate in the cytosol. CTP synthase (glutamine) (EC 6.3.4.2), encoded by WP_058493702.1.
- (S)-Dihydroorotate + Ubiquinone-8 → Orotate + Ubiquinol-8 in the cytosol. Dihydoorotic acid dehydrogenase (quinone8), encoded by WP_058492714.1.
- Orotidine 5'-phosphate + Diphosphate ⇌ Orotate + 5-Phospho-alpha-D-ribose 1-diphosphate in the cytosol. Orotate phosphoribosyltransferase (EC 2.4.2.10), encoded by WP_058493693.1.
- (S)-Dihydroorotate + Menaquinone 8 → Menaquinol 8 + Orotate in the cytosol. Dihydroorotic acid (menaquinone-8), encoded by WP_058492714.1.
- (S)-Dihydroorotate + O2 → Hydrogen peroxide + Orotate in the cytosol. Dihydoorotic acid dehydrogenase  irreversible (EC 1.3.99.11), encoded by WP_058492714.1.
- H+ + Orotidine 5'-phosphate → CO2 + UMP in the cytosol. Orotidine-5'-phosphate decarboxylase (EC 4.1.1.23), encoded by WP_058493920.1.
- 5-amino-1-(5-phospho-D-ribosyl)imidazole-4-carboxylate + L-Aspartate + ATP → (S)-2-[5-Amino-1-(5-phospho-D-ribosyl)imidazole-4-carboxamido]succinate + ADP + H+ + Phosphate in the cytosol. Phosphoribosylaminoimidazolesuccinocarboxamide synthase (EC 6.3.2.6), no gene assigned.
- (S)-2-[5-Amino-1-(5-phospho-D-ribosyl)imidazole-4-carboxamido]succinate ⇌ 5-Amino-1-(5-Phospho-D-ribosyl)imidazole-4-carboxamide + Fumarate in the cytosol. Adenylosuccinate lyase (EC 4.3.2.2), encoded by WP_058494238.1.
- N6-(1,2-Dicarboxyethyl)-AMP ⇌ AMP + Fumarate in the cytosol. Adenylsuccinate lyase (EC 4.3.2.2), encoded by WP_058494238.1.
- L-Aspartate + GTP + IMP → N6-(1,2-Dicarboxyethyl)-AMP + GDP + 2 H+ + Phosphate in the cytosol. Adenylosuccinate synthase (EC 6.3.4.4), encoded by WP_058492883.1.
- GMP + 2 H+ + NADPH → IMP + NADP+ + Ammonium in the cytosol. GMP reductase (EC 1.7.1.7), encoded by WP_058493152.1.
- H2O + IMP ⇌ 5-Formamido-1-(5-phospho-D-ribosyl)imidazole-4-carboxamide in the cytosol. IMP cyclohydrolase (EC 3.5.4.10), no gene assigned.
- H2O + IMP + NAD+ → H+ + NADH + Xanthosine 5'-phosphate in the cytosol. IMP dehydrogenase (EC 1.1.1.205), encoded by WP_058493152.1 or WP_058494014.1 or WP_058494166.1.
- ATP + L-Glutamine + H2O + Xanthosine 5'-phosphate → AMP + L-Glutamate + GMP + 2 H+ + Diphosphate in the cytosol. GMP synthase (EC 6.3.5.2), encoded by WP_058494013.1.